Coenzyme A biosynthesis in Flaviflexus ciconiae

Class: Cofactor biosynthesis. Proteins placed by automatic annotation (unreviewed entries).

Sub-pathway: CoA from (R)-pantothenate
Step 1 of 5: pantothenate kinase (EC 2.7.1.33). Genes: coaA (EJ997_01010, A0A3S9PUT8)
  (R)-pantothenate + ATP = (R)-4'-phosphopantothenate + ADP + H(+) [RHEA:16373]
Step 3 of 5: phosphopantothenoylcysteine decarboxylase (EC 4.1.1.36); phosphopantothenate--cysteine ligase (CTP) (EC 6.3.2.5). Genes: coaBC (EJ997_03360, A0A3Q9G118)
  N-[(R)-4-phosphopantothenoyl]-L-cysteine + H(+) = (R)-4'-phosphopantetheine + CO2 [RHEA:16793]
  (R)-4'-phosphopantothenate + L-cysteine + CTP = N-[(R)-4-phosphopantothenoyl]-L-cysteine + CMP + diphosphate + H(+) [RHEA:19397]
Step 4 of 5: pantetheine-phosphate adenylyltransferase (EC 2.7.7.3). Genes: coaD (EJ997_05115, A0A3S9PWU3)
  (R)-4'-phosphopantetheine + ATP + H(+) = 3'-dephospho-CoA + diphosphate [RHEA:19801]
Step 5 of 5: dephospho-CoA kinase (EC 2.7.1.24). Genes: coaE (EJ997_03925, A0A3Q9G3J5)
  3'-dephospho-CoA + ATP = ADP + CoA + H(+) [RHEA:18245]
